Peptidyl-diphthamide biosynthesis in Eufriesea mexicana

Class: Protein modification. Proteins placed by automatic annotation (unreviewed entries).

Member: 2-(3-amino-3-carboxypropyl)histidine synthase (EC 2.5.1.108). Genes: WN48_03530 (A0A310SED0)
  L-histidyl-[translation elongation factor 2] + S-adenosyl-L-methionine = 2-[(3S)-amino-3-carboxypropyl]-L-histidyl-[translation elongation factor 2] + S-methyl-5'-thioadenosine + H(+) [RHEA:36783]
Member: diphthine methyl ester synthase (EC 2.1.1.314). Genes: WN48_11348 (A0A310SM59)
  2-[(3S)-amino-3-carboxypropyl]-L-histidyl-[translation elongation factor 2] + 4 S-adenosyl-L-methionine = diphthine methyl ester-[translation elongation factor 2] + 4 S-adenosyl-L-homocysteine + 3 H(+) [RHEA:42652]
Other members. Genes: WN48_09819 (A0A310S709)
